A KEGG organism pathway
Organism: Cyanobium sp. NIES-981 (Prokaryotes > Bacteria > Cyanobacteriota > Cyanobium)
The steps and any description are KEGG's general ones. This genome's genes are matched to them by orthology.

Reactions:
* Phenylpyruvate <=> L-Phenylalanine. L-Phenylalanine + 2-Oxoglutarate <=> Phenylpyruvate + L-Glutamate (R00694, EC 2.6.1.1, 2.6.1.9). Catalysed by aspartate aminotransferase: aspC (CBM981_0211); histidinol-phosphate aminotransferase: hisC (CBM981_3233).
* Phenylpyruvate <=> 2-Hydroxy-3-phenylpropenoate (R01378, EC 5.3.2.1). Catalysed by phenylpyruvate tautomerase: CBM981_0145.
* 2-Phenylacetamide => Phenylacetic acid. 2-Phenylacetamide + H2O <=> Phenylacetic acid + Ammonia (R02540, EC 3.5.1.4). Catalysed by amidase: CBM981_1642.
* L-Phenylalanine => 2-Phenylacetamide. L-Phenylalanine + Oxygen <=> 2-Phenylacetamide + CO2 (R00698, EC 1.11.1.21). Catalysed by catalase-peroxidase: katG (CBM981_1021).

The pathway described above: Phenylalanine metabolism - Cyanobium sp. NIES-981
KEGG pathway cyi00360
Class: Metabolism > Amino acid metabolism
